Glycolysis / Gluconeogenesis - Citrobacter arsenatis
KEGG pathway cars00010
Organism: Citrobacter arsenatis (Prokaryotes > Bacteria > Enterobacteria > Citrobacter)
Derived from the reference map by orthology, which does not show that the pathway is active here.
Class: Metabolism > Carbohydrate metabolism

[Glycolysis (Embden-Meyerhof pathway), glucose => pyruvate (module M00001, complete in this genome)]
1. alpha-D-Glucose => alpha-D-Glucose 6-phosphate. ATP + alpha-D-Glucose <=> ADP + alpha-D-Glucose 6-phosphate (R01786, EC 2.7.1.2). Catalysed by glucokinase: E1B03_18920.
2. alpha-D-Glucose 6-phosphate <=> D-Fructose 6-phosphate (R13199, EC 5.3.1.9). Catalysed by glucose-6-phosphate isomerase: E1B03_02585; glucose-6-phosphate isomerase, archaeal: E1B03_04660, E1B03_04665.
3. D-Fructose 6-phosphate => D-Fructose 1,6-bisphosphate. ATP + D-Fructose 6-phosphate <=> ADP + D-Fructose 1,6-bisphosphate (R00756, EC 2.7.1.11). Catalysed by 6-phosphofructokinase 1: pfkA (E1B03_01970); 6-phosphofructokinase 2: pfkB (E1B03_11890).
4. D-Fructose 1,6-bisphosphate <=> Glycerone phosphate + D-Glyceraldehyde 3-phosphate (R01068, EC 4.1.2.13). Catalysed by fructose-bisphosphate aldolase, class II: E1B03_02895, fbaA (E1B03_21890), E1B03_25745, E1B03_25750; fructose-bisphosphate aldolase, class I: fbaB (E1B03_17335).
5. Glycerone phosphate <=> D-Glyceraldehyde 3-phosphate. D-Glyceraldehyde 3-phosphate <=> Glycerone phosphate (R01015, EC 5.3.1.1). Catalysed by triosephosphate isomerase (TIM): tpiA (E1B03_01990).
6. D-Glyceraldehyde 3-phosphate <=> 3-Phospho-D-glyceroyl phosphate. D-Glyceraldehyde 3-phosphate + Orthophosphate + NAD+ <=> 3-Phospho-D-glyceroyl phosphate + NADH + H+ (R01061, EC 1.2.1.12). Catalysed by glyceraldehyde 3-phosphate dehydrogenase (phosphorylating): gapA (E1B03_11595), gap (E1B03_12405).
7. 3-Phospho-D-glyceroyl phosphate <=> 3-Phospho-D-glycerate. ATP + 3-Phospho-D-glycerate <=> ADP + 3-Phospho-D-glyceroyl phosphate (R01512, EC 2.7.2.3). Catalysed by phosphoglycerate kinase: E1B03_21895.
8. 3-Phospho-D-glycerate <=> 2-Phospho-D-glycerate. 2-Phospho-D-glycerate <=> 3-Phospho-D-glycerate (R01518, EC 5.4.2.11, 5.4.2.12). Catalysed by 2,3-bisphosphoglycerate-dependent phosphoglycerate mutase: gpmA (E1B03_08940); 2,3-bisphosphoglycerate-independent phosphoglycerate mutase: gpmM (E1B03_25530); 2,3-bisphosphoglycerate-dependent phosphoglycerate mutase: gpmB (E1B03_04495).
9. 2-Phospho-D-glycerate <=> Phosphoenolpyruvate. 2-Phospho-D-glycerate <=> Phosphoenolpyruvate + H2O (R00658, EC 4.2.1.11). Catalysed by enolase 1/2/3: E1B03_21190.
10. Phosphoenolpyruvate => Pyruvate. ATP + Pyruvate <=> ADP + Phosphoenolpyruvate (R00200, EC 2.7.1.40). Catalysed by pyruvate kinase: pykF (E1B03_12185), pyk (E1B03_15970).

[Gluconeogenesis, oxaloacetate => fructose-6P (module M00003, complete in this genome)]
1. Oxaloacetate => Phosphoenolpyruvate. ATP + Oxaloacetate <=> ADP + Phosphoenolpyruvate + CO2 (R00341, EC 4.1.1.49). Catalysed by phosphoenolpyruvate carboxykinase (ATP): pckA (E1B03_24495).
2. Phosphoenolpyruvate <=> 2-Phospho-D-glycerate. Reaction R00658 (E1B03_21190), as in step 9 of module M00001.
3. 2-Phospho-D-glycerate <=> 3-Phospho-D-glycerate. Reaction R01518 (gpmA, gpmM, gpmB), as in step 8 of module M00001.
4. 3-Phospho-D-glycerate <=> 3-Phospho-D-glyceroyl phosphate. Reaction R01512 (E1B03_21895), as in step 7 of module M00001.
5. 3-Phospho-D-glyceroyl phosphate <=> D-Glyceraldehyde 3-phosphate. Reaction R01061 (gapA, gap), as in step 6 of module M00001.
6. D-Glyceraldehyde 3-phosphate <=> Glycerone phosphate. Reaction R01015 (tpiA), as in step 5 of module M00001.
7. Glycerone phosphate + D-Glyceraldehyde 3-phosphate <=> D-Fructose 1,6-bisphosphate. Reaction R01068 (E1B03_02895, fbaA, E1B03_25745, E1B03_25750, fbaB), as in step 4 of module M00001.
8. D-Fructose 1,6-bisphosphate => D-Fructose 6-phosphate. D-Fructose 1,6-bisphosphate + H2O <=> D-Fructose 6-phosphate + Orthophosphate (R00762, EC 3.1.3.11). Catalysed by fructose-1,6-bisphosphatase II: glpX (E1B03_02010); fructose-1,6-bisphosphatase I: E1B03_03735.

[Pyruvate oxidation, pyruvate => acetyl-CoA (module M00307, complete in this genome)]
1. Pyruvate + Thiamin diphosphate => 2-(alpha-Hydroxyethyl)thiamine diphosphate. Pyruvate + Thiamin diphosphate <=> 2-(alpha-Hydroxyethyl)thiamine diphosphate + CO2 (R00014, EC 1.2.4.1). Catalysed by pyruvate dehydrogenase E1 component: aceE (E1B03_05115).
2. 2-(alpha-Hydroxyethyl)thiamine diphosphate + Enzyme N6-(lipoyl)lysine <=> [Dihydrolipoyllysine-residue acetyltransferase] S-acetyldihydrolipoyllysine + Thiamin diphosphate (R03270, EC 1.2.4.1). Catalysed by pyruvate dehydrogenase E1 component: aceE.
3. [Dihydrolipoyllysine-residue acetyltransferase] S-acetyldihydrolipoyllysine <=> Acetyl-CoA + Enzyme N6-(dihydrolipoyl)lysine. Acetyl-CoA + Enzyme N6-(dihydrolipoyl)lysine <=> CoA + [Dihydrolipoyllysine-residue acetyltransferase] S-acetyldihydrolipoyllysine (R02569, EC 2.3.1.12). Catalysed by pyruvate dehydrogenase E2 component (dihydrolipoyllysine-residue acetyltransferase): aceF (E1B03_05120).
  Alternative to steps 1-3: Pyruvate => Acetyl-CoA. Pyruvate + CoA + NAD+ <=> Acetyl-CoA + CO2 + NADH + H+ (R00209, EC 1.2.1.104). Catalysed by pyruvate dehydrogenase E1 component: aceE; dihydrolipoyl dehydrogenase: lpdA (E1B03_05125); pyruvate dehydrogenase E2 component (dihydrolipoyllysine-residue acetyltransferase): aceF. Alternatively: 2 Reduced ferredoxin + Acetyl-CoA + CO2 + 2 H+ <=> 2 Oxidized ferredoxin + Pyruvate + CoA (R01196, EC 1.2.7.1). Catalysed by pyruvate-ferredoxin/flavodoxin oxidoreductase: nifJ (E1B03_13950). Alternatively: Pyruvate + CoA + Oxidized flavodoxin <=> Acetyl-CoA + CO2 + Reduced flavodoxin (R10866, EC 1.2.8.1). Catalysed by pyruvate-ferredoxin/flavodoxin oxidoreductase: nifJ.
4. Enzyme N6-(dihydrolipoyl)lysine <=> Enzyme N6-(lipoyl)lysine. Enzyme N6-(dihydrolipoyl)lysine + NAD+ <=> Enzyme N6-(lipoyl)lysine + NADH + H+ (R07618, EC 1.8.1.4). Catalysed by dihydrolipoyl dehydrogenase: lpdA.

[Further reactions]
  alpha-D-Glucose <=> beta-D-Glucose (R01602, EC 5.1.3.3). Catalysed by aldose 1-epimerase: E1B03_01765, galM (E1B03_08945), E1B03_19685.
  beta-D-Glucose => beta-D-Glucose 6-phosphate. ATP + beta-D-Glucose <=> ADP + beta-D-Glucose 6-phosphate (R01600, EC 2.7.1.2). Catalysed by glucokinase: E1B03_18920.
  alpha-D-Glucose 6-phosphate <=> beta-D-Glucose 6-phosphate (R02739, EC 5.1.3.15, 5.3.1.9). Catalysed by glucose-6-phosphate 1-epimerase: E1B03_11590; glucose-6-phosphate isomerase: E1B03_02585; glucose-6-phosphate isomerase, archaeal: E1B03_04660, E1B03_04665.
  alpha-D-Glucose 6-phosphate <=> beta-D-Fructose 6-phosphate (R02740, EC 5.3.1.9). Catalysed by glucose-6-phosphate isomerase: E1B03_02585; glucose-6-phosphate isomerase, archaeal: E1B03_04660, E1B03_04665.
  Pyruvate <=> Phosphoenolpyruvate. ATP + Pyruvate + H2O <=> AMP + Phosphoenolpyruvate + Orthophosphate (R00199, EC 2.7.9.2). Catalysed by pyruvate, water dikinase: ppsA (E1B03_12015).
  Acetate => Acetyl-CoA. ATP + Acetate + CoA <=> AMP + Diphosphate + Acetyl-CoA (R00235, EC 6.2.1.1). Catalysed by acetyl-CoA synthetase: acs (E1B03_02830).
  Acetaldehyde <=> Acetate. Acetaldehyde + NADP+ + H2O <=> Acetate + NADPH + H+ (R00711, EC 1.2.1.-). Catalysed by aldehyde dehydrogenase: E1B03_25410.
  Ethanol <=> Acetaldehyde. Ethanol + NADP+ <=> Acetaldehyde + NADPH + H+ (R00746, EC 1.1.1.2). Catalysed by alcohol/geraniol dehydrogenase (NADP+): E1B03_03980; alcohol dehydrogenase (NADP+): E1B03_15025.
  Ethanol <=> Acetaldehyde. Ethanol + NAD+ <=> Acetaldehyde + NADH + H+ (R00754, EC 1.1.1.1). Catalysed by alcohol dehydrogenase: fucO (E1B03_01875); S-(hydroxymethyl)glutathione dehydrogenase / alcohol dehydrogenase: E1B03_13780; alcohol dehydrogenase: eutG (E1B03_19225); acetaldehyde dehydrogenase / alcohol dehydrogenase: adhE (E1B03_14790); alcohol dehydrogenase: yiaY (E1B03_25415).
  D-Glucose 1-phosphate => alpha-D-Glucose. D-Glucose 1-phosphate + H2O <=> alpha-D-Glucose + Orthophosphate (R00947, EC 3.1.3.10). Catalysed by glucose-1-phosphatase: E1B03_10200; glucose-1-phosphatase: yihX (E1B03_01770).
  D-Glucose 1-phosphate <=> alpha-D-Glucose 6-phosphate (R00959, EC 5.4.2.2). Catalysed by phosphoglucomutase: E1B03_08580.
  D-Glucose => alpha-D-Glucose 6-phosphate. Protein N(pi)-phospho-L-histidine + D-Glucose <=> Protein histidine + alpha-D-Glucose 6-phosphate (R02738, EC 2.7.1.199). Catalysed by sugar PTS system EIIA component: E1B03_19080; glucose PTS system EIICB or EIICBA component: ptsG (E1B03_10635); maltose/glucose PTS system EIICB component: malX (E1B03_12730), E1B03_21180.
  Salicin => Salicin 6-phosphate. Protein N(pi)-phospho-L-histidine + Salicin <=> Protein histidine + Salicin 6-phosphate (R04394, EC 2.7.1.-). Catalysed by beta-glucoside (arbutin/salicin/cellobiose) PTS system EIICB component: ascF (E1B03_20725); sugar PTS system EIIA component: E1B03_19080.
  Salicin 6-phosphate => beta-D-Glucose 6-phosphate. Salicin 6-phosphate + H2O <=> Salicyl alcohol + beta-D-Glucose 6-phosphate (R05134, EC 3.2.1.86). Catalysed by 6-phospho-beta-glucosidase: E1B03_11840; 6-phospho-beta-glucosidase: E1B03_19420, E1B03_20730, E1B03_21775, E1B03_25935.
  Arbutin => Arbutin 6-phosphate. Protein N(pi)-phospho-L-histidine + Arbutin <=> Protein histidine + Arbutin 6-phosphate (R05132, EC 2.7.1.-). Catalysed by beta-glucoside (arbutin/salicin/cellobiose) PTS system EIICB component: ascF; sugar PTS system EIIA component: E1B03_19080.
  Arbutin 6-phosphate => beta-D-Glucose 6-phosphate. Arbutin 6-phosphate + H2O <=> Hydroquinone + beta-D-Glucose 6-phosphate (R05133, EC 3.2.1.86). Catalysed by 6-phospho-beta-glucosidase: E1B03_11840; 6-phospho-beta-glucosidase: E1B03_19420, E1B03_20730, E1B03_21775, E1B03_25935.
  Ethanol => Acetaldehyde. Ethanol + Ubiquinone <=> Acetaldehyde + Ubiquinol (R09479, EC 1.1.5.5). Catalysed by alcohol dehydrogenase (quinone), cytochrome c subunit: E1B03_12355.

[Modules complete in this genome]
  Glycolysis, core module involving three-carbon compounds (M00002)
  Gluconeogenesis, oxaloacetate => fructose-6P (M00003)
  Glycolysis (Embden-Meyerhof pathway), glucose => pyruvate (M00001)
  Pyruvate oxidation, pyruvate => acetyl-CoA (M00307)
